L-methionine biosynthesis via de novo pathway in Croceibacterium mercuriale

Class: Amino-acid biosynthesis. Proteins placed by automatic annotation (unreviewed entries).

Sub-pathway: L-homocysteine from O-succinyl-L-homoserine
Step 1 of 1. Genes: metZ (PK98_07970, A0A0B2BXP6)
  O-succinyl-L-homoserine + hydrogen sulfide = L-homocysteine + succinate [RHEA:27826]

Sub-pathway: L-homoserine from L-aspartate
Step 1 of 3: aspartate kinase (EC 2.7.2.4). Genes: PK98_14380 (A0A0B2BU97)
  L-aspartate + ATP = 4-phospho-L-aspartate + ADP [RHEA:23776]
Step 2 of 3: aspartate-semialdehyde dehydrogenase (EC 1.2.1.11). Genes: asd (PK98_03780, A0A0B2C1E0)
  L-aspartate 4-semialdehyde + phosphate + NADP(+) = 4-phospho-L-aspartate + NADPH + H(+) [RHEA:24284]

Sub-pathway: L-methionine from L-homocysteine (MetH route)
Step 1 of 1: methionine synthase (EC 2.1.1.13). Genes: PK98_07485 (A0A0B2BZ17)
  (6S)-5-methyl-5,6,7,8-tetrahydrofolate + L-homocysteine = (6S)-5,6,7,8-tetrahydrofolate + L-methionine [RHEA:11172]

Sub-pathway: O-acetyl-L-homoserine from L-homoserine
Step 1 of 1: homoserine O-acetyltransferase (EC 2.3.1.31). Genes: metX (PK98_13555, A0A0B2BY08)
  L-homoserine + acetyl-CoA = O-acetyl-L-homoserine + CoA [RHEA:13701]

Not placed at a step:
Other members. Genes: PK98_11285 (A0A0B2BSL4)
